EMBL GEMs Dyella jiangningensis SBZ 3 12: Glycine, serine and threonine metabolism
Organism: Dyella jiangningensis SBZ 3 12
3 reactions and 2 genes.
The model file names no subsystems; reactions are grouped by the subsystem or pathway that their identifiers have in BiGG, VMH, KEGG or MetaCyc, so a group may be only a fragment of its pathway.

1. L-cysteine, EC 4.2.1.22
   Hydrogen sulfide + L-Serine -> L-Cysteine + H2O  (cytosol)
   Genes: WP_038615140.1

2. Dihydrolipoamide dehydrogenase
   Nicotinamide adenine dinucleotide + Dihydrolipoyl carrier protein LarG -> H+ + Nicotinamide adenine dinucleotide - reduced + Lipoyl carrier protein LarG  (cytosol)

3. SER AL, EC 4.3.1.19
   L-Serine -> H+ + Pyruvate + Ammonia  (cytosol)
   Genes: WP_038622937.1